Organism: Cyanidioschyzon merolae
Source: MapMan bin assignment (Mercator4 X4, Ensembl Plants 39)

NADH dehydrogenase complex (29):
CMC091C CMM052C CMR289C CMT198C CYME_CMA090C CYME_CMC099C CYME_CMI095C CYME_CMI118C CYME_CMI200C CYME_CMI262C CYME_CMJ185C CYME_CMJ211C CYME_CMJ245C CYME_CMM030C CYME_CMM034C CYME_CMM267C CYME_CMN320C CYME_CMO080C CYME_CMQ200C CYME_CMR083C CYME_CMR188C CYME_CMS223C nad1 nad2 nad3
nad4 nad4L nad5 nad6

Alternative NAD(P)H dehydrogenase activities (3):
- CYME_CMM178C (NADH dehydrogenase type II, chloroplast precursor)
- CYME_CMQ432C (NADH dehydrogenase type II)
- CYME_CMI072C (mitochondrial alternative oxidase)

Cytochrome c reductase complex (9):
CMK260C, CYME_CMD048C, CYME_CMG215C, CYME_CMK031C, CYME_CMM104C, CYME_CMP152C, CYME_CMQ160C, CYME_CMR178C, cytb

Cytochrome c (4):
- CYME_CMI186C (cytochrome c-type biogenesis protein ccmE)
- CYME_CMJ212C (similar to cytochrome c)
- yejR or ccmF
- yejU or ymf4 or ccmC

Cytochrome c oxidase complex (13):
CYME_CMN204C CYME_CMC118C CYME_CML098C CYME_CMJ036C CYME_CMO244C CYME_CMR404C CYME_CMS431C cox2 CYME_CMQ318C CYME_CMH063C cox1 CYME_CMG064C cox3

ATP synthase complex (14):
CYME_CMN127C, CYME_CME198C, CYME_CMN223C, CYME_CMO239C, atp9, CYME_CMH197C, CYME_CMN078C, atp8, CYME_CME118C, CYME_CMT434C, CYME_CMK178C, CYME_CML029C, atp6, CYME_CMG004C

MapMan bin: Cellular respiration > oxidative phosphorylation
Identifier: 2.4
Parent bin: Cellular respiration
Child terms with annotated genes: Cellular respiration > oxidative phosphorylation > NADH dehydrogenase complex (29); Cellular respiration > oxidative phosphorylation > alternative NAD(P)H dehydrogenase activities (3); Cellular respiration > oxidative phosphorylation > cytochrome c reductase complex (9); Cellular respiration > oxidative phosphorylation > cytochrome c (4); Cellular respiration > oxidative phosphorylation > cytochrome c oxidase complex (13); Cellular respiration > oxidative phosphorylation > ATP synthase complex (14)
